# Pentose phosphate pathway - Pseudomonas taetrolens
KEGG pathway ptae00030
Organism: Pseudomonas taetrolens (Prokaryotes > Bacteria > other Gammaproteobacteria > Pseudomonas)
Derived from the reference map by orthology, which does not show that the pathway is active here.
Class: Metabolism > Carbohydrate metabolism

[Pentose phosphate pathway (Pentose phosphate cycle) (module M00004, complete in this genome)]
(1) beta-D-Glucose 6-phosphate => D-Glucono-1,5-lactone 6-phosphate. beta-D-Glucose 6-phosphate + NADP+ <=> D-Glucono-1,5-lactone 6-phosphate + NADPH + H+ (R02736, EC 1.1.1.363, 1.1.1.49). Catalysed by glucose-6-phosphate 1-dehydrogenase: zwf_1 (NCTC10697_03102), zwf_2 (NCTC10697_03360). Alternatively: beta-D-Glucose 6-phosphate + NAD+ <=> D-Glucono-1,5-lactone 6-phosphate + NADH + H+ (R10907, EC 1.1.1.363). Catalysed by glucose-6-phosphate 1-dehydrogenase: zwf_1, zwf_2.
(2) D-Glucono-1,5-lactone 6-phosphate => 6-Phospho-D-gluconate. D-Glucono-1,5-lactone 6-phosphate + H2O <=> 6-Phospho-D-gluconate (R02035, EC 3.1.1.31). Catalysed by 6-phosphogluconolactonase: pgl (NCTC10697_03359); 6-phosphogluconolactonase: pggL (NCTC10697_02013).
(3) 6-Phospho-D-gluconate => D-Ribulose 5-phosphate. 6-Phospho-D-gluconate + NADP+ <=> D-Ribulose 5-phosphate + CO2 + NADPH + H+ (R01528, EC 1.1.1.44). Catalysed by 6-phosphogluconate dehydrogenase: yqjI_2 (NCTC10697_03103). Alternatively: 6-Phospho-D-gluconate + NAD+ <=> D-Ribulose 5-phosphate + CO2 + NADH + H+ (R10221, EC 1.1.1.343). Catalysed by 6-phosphogluconate dehydrogenase: yqjI_2.
(4) D-Ribulose 5-phosphate <=> D-Xylulose 5-phosphate (R01529, EC 5.1.3.1). Catalysed by ribulose-phosphate 3-epimerase: rpe (NCTC10697_00473).
(5) From the product of step 3: D-Ribulose 5-phosphate <=> D-Ribose 5-phosphate. D-Ribose 5-phosphate <=> D-Ribulose 5-phosphate (R01056, EC 5.3.1.6). Catalysed by ribose 5-phosphate isomerase A: rpiA (NCTC10697_00236).
(6) D-Ribose 5-phosphate + D-Xylulose 5-phosphate <=> Sedoheptulose 7-phosphate + D-Glyceraldehyde 3-phosphate. Sedoheptulose 7-phosphate + D-Glyceraldehyde 3-phosphate <=> D-Ribose 5-phosphate + D-Xylulose 5-phosphate (R01641, EC 2.2.1.1). Catalysed by transketolase: tktA (NCTC10697_00345), dxs_2 (NCTC10697_01730), tktB (NCTC10697_01731).
(7) Sedoheptulose 7-phosphate + D-Glyceraldehyde 3-phosphate <=> D-Erythrose 4-phosphate + D-Fructose 6-phosphate (R08575, EC 2.2.1.2). Catalysed by transaldolase: tal (NCTC10697_01787).
(8) D-Erythrose 4-phosphate + D-Xylulose 5-phosphate <=> D-Fructose 6-phosphate + D-Glyceraldehyde 3-phosphate. D-Fructose 6-phosphate + D-Glyceraldehyde 3-phosphate <=> D-Erythrose 4-phosphate + D-Xylulose 5-phosphate (R01067, EC 2.2.1.1). Catalysed by transketolase: tktA, dxs_2, tktB.
(9) D-Fructose 6-phosphate <=> alpha-D-Glucose 6-phosphate. alpha-D-Glucose 6-phosphate <=> D-Fructose 6-phosphate (R13199, EC 5.3.1.9). Catalysed by glucose-6-phosphate isomerase: pgi (NCTC10697_03787).
(10) alpha-D-Glucose 6-phosphate <=> beta-D-Glucose 6-phosphate (R02739, EC 5.3.1.9). Catalysed by glucose-6-phosphate isomerase: pgi.

[Entner-Doudoroff pathway, glucose-6P => glyceraldehyde-3P + pyruvate (module M00008, complete in this genome)]
(1) beta-D-Glucose 6-phosphate => D-Glucono-1,5-lactone 6-phosphate. Reaction R02736 (zwf_1, zwf_2), as in step 1 of module M00004.
(2) D-Glucono-1,5-lactone 6-phosphate => 6-Phospho-D-gluconate. Reaction R02035 (pgl, pggL), as in step 2 of module M00004.
(3) 6-Phospho-D-gluconate => 2-Dehydro-3-deoxy-6-phospho-D-gluconate. 6-Phospho-D-gluconate <=> 2-Dehydro-3-deoxy-6-phospho-D-gluconate + H2O (R02036, EC 4.2.1.12). Catalysed by phosphogluconate dehydratase: ilvD_4 (NCTC10697_03372).
(4) 2-Dehydro-3-deoxy-6-phospho-D-gluconate <=> D-Glyceraldehyde 3-phosphate + Pyruvate (R05605, EC 4.1.2.14). Catalysed by 2-dehydro-3-deoxyphosphogluconate aldolase / (4S)-4-hydroxy-2-oxoglutarate aldolase: eda (NCTC10697_03358).

[Further reactions]
  D-Fructose 1,6-bisphosphate <=> D-Glyceraldehyde 3-phosphate. D-Fructose 1,6-bisphosphate <=> Glycerone phosphate + D-Glyceraldehyde 3-phosphate (R01068, EC 4.1.2.13). Catalysed by fructose-bisphosphate aldolase, class II: fda (NCTC10697_00349).
  D-Ribose 5-phosphate <=> 5-Phospho-alpha-D-ribose 1-diphosphate. ATP + D-Ribose 5-phosphate <=> AMP + 5-Phospho-alpha-D-ribose 1-diphosphate (R01049, EC 2.7.6.1). Catalysed by ribose-phosphate pyrophosphokinase: prs (NCTC10697_03687).
  6-Phospho-D-gluconate => 6-Phospho-2-dehydro-D-gluconate. 6-Phospho-D-gluconate + NAD+ <=> 6-Phospho-2-dehydro-D-gluconate + NADH + H+ (R02032, EC 1.1.1.43). Catalysed by phosphogluconate 2-dehydrogenase: ghrB (NCTC10697_02010), ghrB2 (NCTC10697_02408).
  6-Phospho-D-gluconate => 6-Phospho-2-dehydro-D-gluconate. 6-Phospho-D-gluconate + NADP+ <=> 6-Phospho-2-dehydro-D-gluconate + NADPH + H+ (R02034, EC 1.1.1.43). Catalysed by phosphogluconate 2-dehydrogenase: ghrB, ghrB2.
  D-Fructose 1,6-bisphosphate => D-Fructose 6-phosphate. D-Fructose 1,6-bisphosphate + H2O <=> D-Fructose 6-phosphate + Orthophosphate (R00762, EC 3.1.3.11). Catalysed by fructose-1,6-bisphosphatase I: fbp_2 (NCTC10697_04252).
  alpha-D-Glucose 6-phosphate <=> beta-D-Fructose 6-phosphate (R02740, EC 5.3.1.9). Catalysed by glucose-6-phosphate isomerase: pgi.
  D-Gluconic acid => 6-Phospho-D-gluconate. ATP + D-Gluconic acid <=> ADP + 6-Phospho-D-gluconate (R01737, EC 2.7.1.12). Catalysed by gluconokinase: idnK (NCTC10697_03342).
  D-Gluconic acid <=> 2-Keto-D-gluconic acid. D-Gluconic acid + NADP+ <=> 2-Keto-D-gluconic acid + NADPH + H+ (R01739, EC 1.1.1.215). Catalysed by glyoxylate/hydroxypyruvate/2-ketogluconate reductase: tkrA_2 (NCTC10697_03584).
  2-Keto-D-gluconic acid => 6-Phospho-2-dehydro-D-gluconate. ATP + 2-Keto-D-gluconic acid <=> ADP + 6-Phospho-2-dehydro-D-gluconate (R02658, EC 2.7.1.13). Catalysed by dehydrogluconokinase: ydjH (NCTC10697_02406).
  D-Gluconic acid => 2-Keto-D-gluconic acid. D-Gluconic acid + FAD <=> 2-Keto-D-gluconic acid + FADH2 (R01741, EC 1.1.99.3). Catalysed by gluconate 2-dehydrogenase alpha chain: NCTC10697_00178; gluconate 2-dehydrogenase gamma chain: NCTC10697_00179; gluconate 2-dehydrogenase (acceptor) , cytochrome c subunit: NCTC10697_00177.
  D-Glucose => D-Glucono-1,5-lactone. D-Glucose + Quinone <=> D-Glucono-1,5-lactone + Hydroquinone (R00305, EC 1.1.5.9). Catalysed by glucose dehydrogenase: NCTC10697_01753.
  D-Glucono-1,5-lactone => D-Gluconic acid. D-Glucono-1,5-lactone + H2O <=> D-Gluconic acid (R01519, EC 3.1.1.17). Catalysed by gluconolactonase: gnl_2 (NCTC10697_01983).
  D-Ribose <=> D-Ribose 5-phosphate. ATP + D-Ribose <=> ADP + D-Ribose 5-phosphate (R01051, EC 2.7.1.15). Catalysed by ribokinase: rbsK (NCTC10697_02833).
  alpha-D-Ribose 1-phosphate <=> D-Ribose 5-phosphate (R01057, EC 5.4.2.2). Catalysed by phosphoglucomutase: pgm (NCTC10697_02382); phosphomannomutase / phosphoglucomutase: algC (NCTC10697_00096).
  2-Amino-2-deoxy-D-gluconate => 2-Dehydro-3-deoxy-D-gluconate. 2-Amino-2-deoxy-D-gluconate <=> 2-Dehydro-3-deoxy-D-gluconate + Ammonia (R01544, EC 4.3.1.9). Catalysed by glucosaminate ammonia-lyase: trxB (NCTC10697_03611).
  Deoxyribose <=> 2-Deoxy-D-ribose 5-phosphate. 2-Deoxy-D-ribose 5-phosphate + ADP <=> Deoxyribose + ATP (R02750, EC 2.7.1.15). Catalysed by ribokinase: rbsK.
  D-Glucose => D-Glucono-1,5-lactone. D-Glucose + Ubiquinone <=> D-Glucono-1,5-lactone + Ubiquinol (R06620, EC 1.1.5.2). Catalysed by quinoprotein glucose dehydrogenase: gcd_1 (NCTC10697_00334), gcd_2 (NCTC10697_00953), gcd_3 (NCTC10697_02460).
  D-Ribose 1,5-bisphosphate => 5-Phospho-alpha-D-ribose 1-diphosphate. D-Ribose 1,5-bisphosphate + ATP <=> 5-Phospho-alpha-D-ribose 1-diphosphate + ADP (R06836, EC 2.7.4.23). Catalysed by ribose 1,5-bisphosphokinase: phnN (NCTC10697_03302).

[Modules complete in this genome]
  Pentose phosphate pathway (Pentose phosphate cycle) (M00004)
  PRPP biosynthesis, ribose-5P => PRPP (M00005)
  Pentose phosphate pathway, oxidative phase, glucose-6P => ribulose-5P (M00006)
  Pentose phosphate pathway, non-oxidative phase, fructose-6P => ribose-5P (M00007)
  Entner-Doudoroff pathway, glucose-6P => glyceraldehyde-3P + pyruvate (M00008)
